MapMan bin: RNA processing > messenger ribonucleoparticle (mRNP) export > TREX/THO mRNP trafficking complex > THO subcomplex
Species: Tarenaya hassleriana
Database: MapMan bin assignment (PLAZA 5.0)
Identifier: 16.10.1.1
Parent bin: RNA processing > messenger ribonucleoparticle (mRNP) export > TREX/THO mRNP trafficking complex
Child terms with annotated genes: RNA processing > messenger ribonucleoparticle (mRNP) export > TREX/THO mRNP trafficking complex > THO subcomplex > component THOC1/HPR1 (1); RNA processing > messenger ribonucleoparticle (mRNP) export > TREX/THO mRNP trafficking complex > THO subcomplex > component THOC2/Tho2 (2); RNA processing > messenger ribonucleoparticle (mRNP) export > TREX/THO mRNP trafficking complex > THO subcomplex > component THOC3/Tex1 (2); RNA processing > messenger ribonucleoparticle (mRNP) export > TREX/THO mRNP trafficking complex > THO subcomplex > component THOC5 (2); RNA processing > messenger ribonucleoparticle (mRNP) export > TREX/THO mRNP trafficking complex > THO subcomplex > component THOC6 (1); RNA processing > messenger ribonucleoparticle (mRNP) export > TREX/THO mRNP trafficking complex > THO subcomplex > component THOC7 (1)

RNA processing > messenger ribonucleoparticle (mRNP) export > TREX/THO mRNP trafficking complex > THO subcomplex > component THOC1/HPR1 (1):
- THA.LOC104826748

RNA processing > messenger ribonucleoparticle (mRNP) export > TREX/THO mRNP trafficking complex > THO subcomplex > component THOC2/Tho2 (2):
THA.LOC104825570, THA.LOC104807876

RNA processing > messenger ribonucleoparticle (mRNP) export > TREX/THO mRNP trafficking complex > THO subcomplex > component THOC3/Tex1 (2):
THA.LOC104813462, THA.LOC104811694

RNA processing > messenger ribonucleoparticle (mRNP) export > TREX/THO mRNP trafficking complex > THO subcomplex > component THOC5 (2):
- THA.LOC104822853
- THA.LOC104812571

RNA processing > messenger ribonucleoparticle (mRNP) export > TREX/THO mRNP trafficking complex > THO subcomplex > component THOC6 (1):
- THA.LOC104814631

RNA processing > messenger ribonucleoparticle (mRNP) export > TREX/THO mRNP trafficking complex > THO subcomplex > component THOC7 (1):
- THA.LOC104820896
